AMP biosynthesis via salvage pathway in Gemmatimonas aurantiaca T-27

Class: Purine metabolism. Proteins placed by automatic annotation (unreviewed entries).

Sub-pathway: AMP from adenine
Step 1 of 1: adenine phosphoribosyltransferase (EC 2.4.2.7). Genes: apt (GAU_1608, C1A8U0)
  AMP + diphosphate = 5-phospho-alpha-D-ribose 1-diphosphate + adenine [RHEA:16609]
